Organism: Oryza brachyantha
Source: MapMan bin assignment (PLAZA 5.0)

Genes assigned to this bin (1):
- OB01G54460

MapMan bin: Protein homeostasis > ubiquitin-proteasome system > ubiquitin-fold protein conjugation > Cullin-based ubiquitylation complexes > CUL3-BTB E3 ubiquitin ligase complexes > BTB/POZ substrate adaptor activities > substate adaptor (FBL)
Identifier: 19.2.2.8.2.2.3
Parent bin: Protein homeostasis > ubiquitin-proteasome system > ubiquitin-fold protein conjugation > Cullin-based ubiquitylation complexes > CUL3-BTB E3 ubiquitin ligase complexes > BTB/POZ substrate adaptor activities
